A KEGG organism pathway
Organism: Bacillus paramobilis (Prokaryotes > Bacteria > Bacilli > Bacillus)
Projected from a reference pathway through KEGG orthologs, so not all of it need apply to this organism.
Only part of this genome's gene assignments is listed here.

Reactions
Propanoyl-CoA <=> Propenoyl-CoA. Electron-transferring flavoprotein + Propanoyl-CoA <=> Reduced electron-transferring flavoprotein + Propenoyl-CoA (R04432, EC 1.3.8.1). Catalysed by butyryl-CoA dehydrogenase: acdA (AABL52_00825).
beta-Alanine <=> 3-Oxopropanoate. beta-Alanine + 2-Oxoglutarate <=> 3-Oxopropanoate + L-Glutamate (R00908, EC 2.6.1.19). Catalysed by 4-aminobutyrate aminotransferase / (S)-3-amino-2-methylpropionate transaminase / 5-aminovalerate transaminase: gabT (AABL52_22480), gabT (AABL52_25195).
beta-Alanine => Pantothenate. ATP + (R)-Pantoate + beta-Alanine <=> AMP + Diphosphate + Pantothenate (R02473, EC 6.3.2.1). Catalysed by pantoate--beta-alanine ligase: panC (AABL52_19170).
L-Aspartate => beta-Alanine. L-Aspartate <=> beta-Alanine + CO2 (R00489, EC 4.1.1.11). Catalysed by aspartate 1-decarboxylase: panD (AABL52_19165).

Name of this pathway: beta-Alanine metabolism - Bacillus paramobilis
KEGG pathway bpam00410
Class: Metabolism > Metabolism of other amino acids
